Other glycan degradation - Pseudactinotalea sp. HY158
KEGG pathway psei00511
Organism: Pseudactinotalea sp. HY158 (Prokaryotes > Bacteria > Actinomycetota > Pseudactinotalea)
Projected from a reference pathway through KEGG orthologs, so not all of it need apply to this organism.
Class: Metabolism > Glycan biosynthesis and metabolism

## Genes
  GCE65_01795: exo-alpha-sialidase [K01186; EC 3.2.1.18]
  GCE65_13215: LPXTG cell wall anchor domain-containing protein [K01186; EC 3.2.1.18]
  GCE65_00205: DUF4981 domain-containing protein [K01190; EC 3.2.1.23]
  GCE65_03260: family 20 glycosylhydrolase [K12373; EC 3.2.1.52]
  GCE65_15100: family 20 glycosylhydrolase [K12373; EC 3.2.1.52]
  GCE65_10345: hypothetical protein [K01206; EC 3.2.1.51]
  GCE65_15875: LPXTG cell wall anchor domain-containing protein [K01206; EC 3.2.1.51]
  GCE65_02315: hypothetical protein [K15923; EC 3.2.1.51]
  GCE65_10750: hypothetical protein [K15923; EC 3.2.1.51]
  GCE65_11235: hypothetical protein [K15923; EC 3.2.1.51]
